One subsystem of 480035.4 (emmamglass/ProbioticsAndWomensHealth), a genome-scale metabolic model of Nocardia wallacei: 5 reactions and 11 genes.
The model file names no subsystems; reactions are grouped by the subsystem or pathway that their identifiers have in BiGG, VMH, KEGG or MetaCyc, so a group may be only a fragment of its pathway.
Identifiers like mfol:DXT68_14260 are KEGG genes, often of other species, which seem to stand in for this genome's matching genes.

reaction | equation | compartment | EC | gene rule | PMID
(R)-Prunasin beta-D-glucohydrolase | H2O + (R)-Prunasin ⇌ Mandelonitrile + ALPHA-D-GLUCOSE | cytosol | 3.2.1.118 | mfol:DXT68_14260 or nod:FOH10_09905 or ntp:CRH09_20875 or nno:NONO_c47140 or xhy:FZ025_16700 or now:GBF35_11770 or nno:NONO_c40480 or lxy:O159_27230 | -
amygdalin beta-glucosidase | (R)-Prunasin + ALPHA-D-GLUCOSE ⇌ (R)-Amygdalin + H2O | cytosol | 3.2.1.117 | mfol:DXT68_14260 or nod:FOH10_09905 or ntp:CRH09_20875 or nno:NONO_c47140 or xhy:FZ025_16700 or now:GBF35_11770 or nno:NONO_c40480 or lxy:O159_27230 | -
alpha-Aminopropiononitrile aminohydrolase | alpha-Aminopropiononitrile + 2 H2O + H+ ⇌ NH3 + D-Alanine | cytosol | 3.5.5.1 | gms:SOIL9_79060 | -
gamma-Amino-gamma-cyanobutanoate aminohydrolase | 4-Amino-4-cyanobutanoic acid + 2 H2O ⇌ NH3 + D-Glutamate | cytosol | 3.5.5.1 | gms:SOIL9_79060 | -
(5-Glutamyl)-peptide:amino-acid 5-glutamyltransferase | L-3-Cyanoalanine + L-Glutamate ⇌ gamma-Glutamyl-beta-cyanoalanine + H2O | cytosol | 2.3.2.2 | amd:AMED_0106 or ntp:CRH09_22310 | -

Subsystem: Cyanoamino acid metabolism